Glycolysis / Gluconeogenesis - Burkholderia mayonis
KEGG pathway buu00010
Organism: Burkholderia mayonis (Prokaryotes > Bacteria > Betaproteobacteria > Burkholderia)
The steps and any description are KEGG's general ones. This genome's genes are matched to them by orthology.
Class: Metabolism > Carbohydrate metabolism

Glycolysis (Embden-Meyerhof pathway), glucose => pyruvate (module M00001, complete in this genome):
1. alpha-D-Glucose => alpha-D-Glucose 6-phosphate. ATP + alpha-D-Glucose <=> ADP + alpha-D-Glucose 6-phosphate (R01786, EC 2.7.1.2). Catalysed by glucokinase: WS70_13125.
2. alpha-D-Glucose 6-phosphate <=> D-Fructose 6-phosphate (R13199, EC 5.3.1.9). Catalysed by glucose-6-phosphate isomerase: WS70_07410.
3. D-Fructose 6-phosphate => D-Fructose 1,6-bisphosphate. ATP + D-Fructose 6-phosphate <=> ADP + D-Fructose 1,6-bisphosphate (R00756, EC 2.7.1.11). Catalysed by 6-phosphofructokinase 2: WS70_27305.
4. D-Fructose 1,6-bisphosphate <=> Glycerone phosphate + D-Glyceraldehyde 3-phosphate (R01068, EC 4.1.2.13). Catalysed by fructose-bisphosphate aldolase, class II: WS70_03995.
5. Glycerone phosphate <=> D-Glyceraldehyde 3-phosphate. D-Glyceraldehyde 3-phosphate <=> Glycerone phosphate (R01015, EC 5.3.1.1). Catalysed by triosephosphate isomerase (TIM): WS70_11735.
6. D-Glyceraldehyde 3-phosphate <=> 3-Phospho-D-glyceroyl phosphate. D-Glyceraldehyde 3-phosphate + Orthophosphate + NAD+ <=> 3-Phospho-D-glyceroyl phosphate + NADH + H+ (R01061, EC 1.2.1.12). Catalysed by glyceraldehyde 3-phosphate dehydrogenase (phosphorylating): gapA (WS70_03020).
7. 3-Phospho-D-glyceroyl phosphate <=> 3-Phospho-D-glycerate. ATP + 3-Phospho-D-glycerate <=> ADP + 3-Phospho-D-glyceroyl phosphate (R01512, EC 2.7.2.3). Catalysed by phosphoglycerate kinase: WS70_03985.
8. 3-Phospho-D-glycerate <=> 2-Phospho-D-glycerate. 2-Phospho-D-glycerate <=> 3-Phospho-D-glycerate (R01518, EC 5.4.2.11). Catalysed by 2,3-bisphosphoglycerate-dependent phosphoglycerate mutase: gpmA (WS70_15230); 2,3-bisphosphoglycerate-dependent phosphoglycerate mutase: WS70_03230.
9. 2-Phospho-D-glycerate <=> Phosphoenolpyruvate. 2-Phospho-D-glycerate <=> Phosphoenolpyruvate + H2O (R00658, EC 4.2.1.11). Catalysed by enolase 1/2/3: eno (WS70_06385).
10. Phosphoenolpyruvate => Pyruvate. ATP + Pyruvate <=> ADP + Phosphoenolpyruvate (R00200, EC 2.7.1.40). Catalysed by pyruvate kinase: WS70_03990, WS70_27995.

Gluconeogenesis, oxaloacetate => fructose-6P (module M00003, complete in this genome):
1. Oxaloacetate => Phosphoenolpyruvate. GTP + Oxaloacetate <=> GDP + Phosphoenolpyruvate + CO2 (R00431, EC 4.1.1.32). Catalysed by phosphoenolpyruvate carboxykinase (GTP): WS70_11105. Alternatively: ITP + Oxaloacetate <=> IDP + Phosphoenolpyruvate + CO2 (R00726, EC 4.1.1.32). Catalysed by phosphoenolpyruvate carboxykinase (GTP): WS70_11105.
2. Phosphoenolpyruvate <=> 2-Phospho-D-glycerate. Reaction R00658 (eno), as in step 9 of module M00001.
3. 2-Phospho-D-glycerate <=> 3-Phospho-D-glycerate. Reaction R01518 (gpmA, WS70_03230), as in step 8 of module M00001.
4. 3-Phospho-D-glycerate <=> 3-Phospho-D-glyceroyl phosphate. Reaction R01512 (WS70_03985), as in step 7 of module M00001.
5. 3-Phospho-D-glyceroyl phosphate <=> D-Glyceraldehyde 3-phosphate. Reaction R01061 (gapA), as in step 6 of module M00001.
6. D-Glyceraldehyde 3-phosphate <=> Glycerone phosphate. Reaction R01015 (WS70_11735), as in step 5 of module M00001.
7. Glycerone phosphate + D-Glyceraldehyde 3-phosphate <=> D-Fructose 1,6-bisphosphate. Reaction R01068 (WS70_03995), as in step 4 of module M00001.
8. D-Fructose 1,6-bisphosphate => D-Fructose 6-phosphate. D-Fructose 1,6-bisphosphate + H2O <=> D-Fructose 6-phosphate + Orthophosphate (R00762, EC 3.1.3.11). Catalysed by fructose-1,6-bisphosphatase I: WS70_12795.

Pyruvate oxidation, pyruvate => acetyl-CoA (module M00307, complete in this genome):
1. Pyruvate + Thiamin diphosphate => 2-(alpha-Hydroxyethyl)thiamine diphosphate. Pyruvate + Thiamin diphosphate <=> 2-(alpha-Hydroxyethyl)thiamine diphosphate + CO2 (R00014, EC 1.2.4.1). Catalysed by pyruvate dehydrogenase E1 component: aceE (WS70_06225), WS70_25975.
2. 2-(alpha-Hydroxyethyl)thiamine diphosphate + Enzyme N6-(lipoyl)lysine <=> [Dihydrolipoyllysine-residue acetyltransferase] S-acetyldihydrolipoyllysine + Thiamin diphosphate (R03270, EC 1.2.4.1). Catalysed by pyruvate dehydrogenase E1 component: aceE, WS70_25975.
3. [Dihydrolipoyllysine-residue acetyltransferase] S-acetyldihydrolipoyllysine <=> Acetyl-CoA + Enzyme N6-(dihydrolipoyl)lysine. Acetyl-CoA + Enzyme N6-(dihydrolipoyl)lysine <=> CoA + [Dihydrolipoyllysine-residue acetyltransferase] S-acetyldihydrolipoyllysine (R02569, EC 2.3.1.12). Catalysed by pyruvate dehydrogenase E2 component (dihydrolipoyllysine-residue acetyltransferase): WS70_06230.
  Alternative to steps 1-3: Pyruvate => Acetyl-CoA. Pyruvate + CoA + NAD+ <=> Acetyl-CoA + CO2 + NADH + H+ (R00209, EC 1.2.1.104). Catalysed by pyruvate dehydrogenase E1 component: aceE, WS70_25975; dihydrolipoyl dehydrogenase: WS70_06235, WS70_09770, WS70_28270; pyruvate dehydrogenase E2 component (dihydrolipoyllysine-residue acetyltransferase): WS70_06230.
4. Enzyme N6-(dihydrolipoyl)lysine <=> Enzyme N6-(lipoyl)lysine. Enzyme N6-(dihydrolipoyl)lysine + NAD+ <=> Enzyme N6-(lipoyl)lysine + NADH + H+ (R07618, EC 1.8.1.4). Catalysed by dihydrolipoyl dehydrogenase: WS70_06235, WS70_09770, WS70_28270.

Further reactions:
  alpha-D-Glucose <=> beta-D-Glucose (R01602, EC 5.1.3.3). Catalysed by aldose 1-epimerase: WS70_02955.
  beta-D-Glucose => beta-D-Glucose 6-phosphate. ATP + beta-D-Glucose <=> ADP + beta-D-Glucose 6-phosphate (R01600, EC 2.7.1.2). Catalysed by glucokinase: WS70_13125.
  alpha-D-Glucose 6-phosphate <=> beta-D-Glucose 6-phosphate (R02739, EC 5.3.1.9). Catalysed by glucose-6-phosphate isomerase: WS70_07410.
  alpha-D-Glucose 6-phosphate <=> beta-D-Fructose 6-phosphate (R02740, EC 5.3.1.9). Catalysed by glucose-6-phosphate isomerase: WS70_07410.
  Pyruvate <=> Phosphoenolpyruvate. ATP + Pyruvate + H2O <=> AMP + Phosphoenolpyruvate + Orthophosphate (R00199, EC 2.7.9.2). Catalysed by pyruvate, water dikinase: WS70_06965.
  Acetate => Acetyl-CoA. ATP + Acetate + CoA <=> AMP + Diphosphate + Acetyl-CoA (R00235, EC 6.2.1.1). Catalysed by acetyl-CoA synthetase: WS70_10825, WS70_19420, WS70_20490.
  Acetaldehyde <=> Acetate. Acetaldehyde + NAD+ + H2O <=> Acetate + NADH + H+ (R00710, EC 1.2.1.3). Catalysed by aldehyde dehydrogenase (NAD+): WS70_05020, WS70_09040, WS70_17975.
  Acetaldehyde <=> Acetate. Acetaldehyde + NADP+ + H2O <=> Acetate + NADPH + H+ (R00711, EC 1.2.1.-). Catalysed by aldehyde dehydrogenase: WS70_00740.
  Ethanol <=> Acetaldehyde. Ethanol + NADP+ <=> Acetaldehyde + NADPH + H+ (R00746, EC 1.1.1.2). Catalysed by alcohol dehydrogenase (NADP+): WS70_16690.
  Ethanol <=> Acetaldehyde. Ethanol + NAD+ <=> Acetaldehyde + NADH + H+ (R00754, EC 1.1.1.1). Catalysed by S-(hydroxymethyl)glutathione dehydrogenase / alcohol dehydrogenase: WS70_04105; alcohol dehydrogenase, propanol-preferring: WS70_27060, WS70_27235.
  D-Glucose 1-phosphate => alpha-D-Glucose. D-Glucose 1-phosphate + H2O <=> alpha-D-Glucose + Orthophosphate (R00947, EC 3.1.3.10). Catalysed by glucose-1-phosphatase: WS70_24700.
  D-Glucose 1-phosphate <=> alpha-D-Glucose 6-phosphate (R00959, EC 5.4.2.2). Catalysed by phosphomannomutase / phosphoglucomutase: WS70_13550.

Other genes on the map:
  WS70_23965: alcohol dehydrogenase [K06150; EC 1.1.99.3]

Modules complete in this genome:
  Glycolysis, core module involving three-carbon compounds (M00002)
  Gluconeogenesis, oxaloacetate => fructose-6P (M00003)
  Glycolysis (Embden-Meyerhof pathway), glucose => pyruvate (M00001)
  Pyruvate oxidation, pyruvate => acetyl-CoA (M00307)
